Sesquiterpenoid and triterpenoid biosynthesis in Strongylocentrotus purpuratus
Subsystem of Path2Models BMID000000141635, a genome-scale metabolic model of Strongylocentrotus purpuratus. It holds 3 reactions and 2 genes.
The model assigns no subsystems; reactions are grouped by the KEGG pathway of their KEGG reaction, so a group may be only a fragment of its pathway. Arrows are two-way because the pipeline did not curate directions.

reaction | equation | compartment | EC | gene rule | PMID
farnesyl-diphosphate:farnesyl-diphosphate farnesyltransferase | 2 Farnesyl diphosphate <=> diphosphate(3-) + presqualene diphosphate | intracellular | 2.5.1.-, 2.5.1.103, 2.5.1.21, 2.5.1.96 | fdft1 | -
presqualene-diphosphate diphosphate-lyase (reducing, squalene-forming) | H(+) + presqualene diphosphate + NADPH <=> diphosphate(3-) + squalene + NADP(+) | intracellular | 1.3.1.-, 1.3.1.96, 2.5.1.21 | fdft1 | -
squalene,NADPH:oxygen oxidoreductase (2,3-epoxidizing) | H(+) + squalene + dioxygen + NADPH <=> (S)-2,3-epoxysqualene + H2O + NADP(+) | intracellular | 1.14.13.132, 1.14.99.7 | LOC763532 | -

Genes: fdft1, LOC763532